# D-Amino acid metabolism - Intestinibacter bartlettii
KEGG pathway ibr00470
Organism: Intestinibacter bartlettii (Prokaryotes > Bacteria > Clostridia > Intestinibacter)
The steps and any description are KEGG's general ones. This genome's genes are matched to them by orthology.
Only part of this genome's gene assignments is listed here.
Class: Metabolism > Metabolism of other amino acids

## Reactions
- L-Alanine <=> D-Alanine (R00401, EC 5.1.1.1). Catalysed by alanine racemase: alr (NQ514_08175).
- D-Alanine => D-Alanyl-D-alanine. ATP + 2 D-Alanine <=> ADP + Orthophosphate + D-Alanyl-D-alanine (R01150, EC 6.3.2.4). Catalysed by D-alanine-D-alanine ligase: NQ514_07115.
- D-Glutamate => UDP-N-acetylmuramoyl-L-alanyl-D-glutamate. ATP + UDP-N-acetylmuramoyl-L-alanine + D-Glutamate <=> ADP + Orthophosphate + UDP-N-acetylmuramoyl-L-alanyl-D-glutamate (R02783, EC 6.3.2.9). Catalysed by UDP-N-acetylmuramoylalanine--D-glutamate ligase: murD (NQ514_10780).
- L-Glutamate <=> D-Glutamate (R00260, EC 5.1.1.3). Catalysed by glutamate racemase: murI (NQ514_05145).
- LL-2,6-Diaminoheptanedioate <=> meso-2,6-Diaminoheptanedioate (R02735, EC 5.1.1.7). Catalysed by diaminopimelate epimerase: dapF (NQ514_06025).
- meso-2,6-Diaminoheptanedioate => L-Lysine. meso-2,6-Diaminoheptanedioate <=> L-Lysine + CO2 (R00451, EC 4.1.1.20). Catalysed by diaminopimelate decarboxylase: lysA (NQ514_07750), NQ514_11390.
